Organism: Rattus norvegicus
Source: TargetScanHuman 8.0
Method: default predictions from seed matches in 3' UTRs; a lower score predicts stronger repression; sites lie in this species' sequence aligned to the human 3' UTR, and genes are matched by the human symbol

Cumulative weighted context++ score -0.4 or lower (67):
AC068987.1 Als2 Ankrd11 Arhgef39 Bet1l Bmal1 C14orf79 C19orf25 Camk2g Cdk5r1 Cdr2l Chit1 Clk3 Clpp DNAH10OS Dnajc4 Ebf2 Enkd1 Fam222b Foxc2 Gabra4 Gmeb2 Golga7b H1f4 H2ac1
H2ac25 H2bc1 H2bc8 H3c1 H3f4 Haus5 Hibadh HIST1H1D HIST1H2AD HIST1H2AM HIST1H2BB HIST1H2BH HIST1H3D HIST1H3J HIST2H2AA3 HIST2H2AA4 HIST2H3A HIST2H3C HIST2H3D Isy1 Mfap3 Mtfr1l Pax5 Phf20 Phospho1
Rab1b Rab27a Rab3d Retreg3 Rnps1 RPL36A-HNRNPH2 Scyl1 Sec24c Sema5b Sncb Tmem40 Tnip1 Tp73 Ubald1 Usp54 Zfp641 Zswim6

Score from -0.4 to -0.2 (96):
- Akap3 (A-kinase anchoring protein 3)
- Ankfy1 (ankyrin repeat and FYVE domain containing 1)
- Anp32b (acidic nuclear phosphoprotein 32 family member B)
- Atp2b2 (ATPase plasma membrane Ca2+ transporting 2)
- Atxn1l (ataxin 1 like)
- Bmper (BMP-binding endothelial regulator)
- Btd (biotinidase)
- Bzw1 (basic leucine zipper and W2 domains 1)
- C16orf54
- C2orf72
- Ccdc74a (coiled-coil domain containing 74A)
- Clasp1 (cytoplasmic linker associated protein 1)
- Clcn2 (chloride voltage-gated channel 2)
- Cntrob (centrobin, centriole duplication and spindle assembly protein)
- Col9a2 (collagen type IX alpha 2 chain)
- Crtc2 (CREB regulated transcription coactivator 2)
- Csnk2a1 (casein kinase 2 alpha 1)
- Dctn2 (dynactin subunit 2)
- Dgkg (diacylglycerol kinase, gamma)
- Dock7 (dedicator of cytokinesis 7)
- Dusp18 (dual specificity phosphatase 18)
- Eif1 (eukaryotic translation initiation factor 1)
- Elovl6 (ELOVL fatty acid elongase 6)
- Ets1 (ETS proto-oncogene 1, transcription factor)
- Fam107b (family with sequence similarity 107, member B)
- Fam170b (family with sequence similarity 170, member B)
- Fbxl20 (F-box and leucine-rich repeat protein 20)
- Fgd4 (FYVE, RhoGEF and PH domain containing 4)
- Fgf1 (fibroblast growth factor 1)
- Foxj3 (forkhead box J3)
- Gdi2 (GDP dissociation inhibitor 2)
- Git1 (GIT ArfGAP 1)
- Golga7 (golgin A7)
- Gpr3 (G protein-coupled receptor 3)
- Gprc5c (G protein-coupled receptor, class C, group 5, member C)
- Grk5 (G protein-coupled receptor kinase 5)
- Gsdma (gasdermin A)
- Hbegf (heparin-binding EGF-like growth factor)
- Heyl (hes-related family bHLH transcription factor with YRPW motif-like)
- HIST1H3C
- Hnrnpa1 (heterogeneous nuclear ribonucleoprotein A1)
- Igdcc3 (immunoglobulin superfamily, DCC subclass, member 3)
- Kcna6 (potassium voltage-gated channel subfamily A member 6)
- Kmt2d (lysine methyltransferase 2D)
- Lrrc59 (leucine rich repeat containing 59)
- Maneal (mannosidase, endo-alpha-like)
- Mier2 (MIER family member 2)
- Mmp16 (matrix metallopeptidase 16)
- Msi1 (musashi RNA-binding protein 1)
- Myo18b (myosin XVIIIb)
- Necap1 (NECAP endocytosis associated 1)
- Ngfr (nerve growth factor receptor)
- Nlrc5 (NLR family, CARD domain containing 5)
- Nol12 (nucleolar protein 12)
- Npas1 (neuronal PAS domain protein 1)
- Nrg2 (neuregulin 2)
- P3h2 (prolyl 3-hydroxylase 2)
- Pde2a (phosphodiesterase 2A)
- Pfkfb3 (6-phosphofructo-2-kinase/fructose-2,6-biphosphatase 3)
- Phc2 (polyhomeotic homolog 2)
- Phldb1 (pleckstrin homology-like domain, family B, member 1)
- Piga (phosphatidylinositol glycan anchor biosynthesis, class A)
- Pik3r5 (phosphoinositide-3-kinase, regulatory subunit 5)
- Pip4k2b (phosphatidylinositol-5-phosphate 4-kinase type 2 beta)
- Pip4k2c (phosphatidylinositol-5-phosphate 4-kinase type 2 gamma)
- Plcd4 (phospholipase C, delta 4)
- Plekha6 (pleckstrin homology domain containing A6)
- Polr3e (RNA polymerase III subunit E)
- Pom121 (POM121 transmembrane nucleoporin)
- Pskh1 (protein serine kinase H1)
- Psme3 (proteasome activator subunit 3)
- Psmf1 (proteasome inhibitor subunit 1)
- Pygo2 (pygopus family PHD finger 2)
- Qtman (queuosine-tRNA mannosyltransferase)
- RAD51L3-RFFL
- Rassf1 (Ras association domain family member 1)
- Rbp2 (retinol binding protein 2)
- Rffl (ring finger and FYVE-like domain containing E3 ubiquitin protein ligase)
- RP11-366L20.2
- Rybp (RING1 and YY1 binding protein)
- Sema5a (semaphorin 5A)
- Sh2d4a (SH2 domain containing 4A)
- Shisa4 (shisa family member 4)
- Slc20a1 (solute carrier family 20 member 1)
- Slc23a2 (solute carrier family 23 member 2)
- Slc6a1 (solute carrier family 6 member 1)
- Slco3a1 (solute carrier organic anion transporter family, member 3a1)
- Snx1 (sorting nexin 1)
- Snx21 (sorting nexin family member 21)
- Sptbn4 (spectrin, beta, non-erythrocytic 4)
- Syngr3 (synaptogyrin 3)
- Tmem184b (transmembrane protein 184B)
- Traf4 (Tnf receptor associated factor 4)
- Tsc22d3 (TSC22 domain family, member 3)
- Tsku (tsukushi, small leucine rich proteoglycan)
- Wasf2 (WASP family member 2)

Score weaker than -0.2, or not scored (184):
Nxph3, Scn8a, Chd8, HIST1H3G, Pabpc1l2b, Ywhaz, Lifr, Ensa, Cntn2, Rps6ka3, Smtnl2, Samd4b, Bcl2l2, Serinc5, Nacc1, Sp2, Hist1h2bg, Tbc1d24, Cyb5r1, Actr3, Strbp, Nfib, Kcnk5, Adgrb1, Naa50,
Scrt1, Rab43, Sdk2, Pak3, Nptxr, Lmnb2, Ttll4, Fabp3, Dpf2, Dcun1d5, Nufip2, Fbn1, Plekho1, St8sia2, KIAA1549L, Tbc1d20, Hdx, Arhgef4, Gjc1, Dgki, Ikzf3, Rad51d, Sdc3, Sptbn2, Slc27a4,
Ikzf4, Scn4b, Hnrnpul1, Rbm19, Entpd2, Lyrm4, H2bc27, Chst11, HIST1H1C, Cd248, Ncor1, Mex3a, Aup1, Shmt2, Znf740, Atad2b, Kif18b, Ldb1, Senp2, Lhfpl4, Cdx2, Cbx5, Vash1, Slc7a6, Gatad2b,
Plch2, Eng, Casq2, Tsc22d2, Cntnap2, Dhdds, Rnf115, Phb2, Slc46a1, Nap1l1, ZNF395, Pdk3, Pacs2, Cdh6, Rmnd5a, Rnf11, Zfand2b, Acvr1b, C4orf19, Adcyap1r1, Hmgcr, Hrk, Hist1h3b, Abca1, Ereg,
Rbfox2, Oprl1, Syt2, Iffo2, Prr14l, Ankrd52, KIAA1468, Slc34a2, Prim2, Krt32, Mtmr2, Map2k1, Ptpn9, Ubiad1, Smarce1, Kif5a, Il1rapl1, Dennd2b, Ppdpf, Szrd1, Vcf1, Sp8, Mras, Fhip2b, Stx6,
Alg14, Prom2, Hes7, Gid4, Prkab2, KIAA1045, Itga9, Pdha1, Mmp15, 6430548M08Rikl, Esrra, Gabpb2, St6galnac6, Hspd1, Galnt10, Eif5, Evx2, Nucleolin, Smg6, Hars1, Sft2d2, HIST1H3F, Purb, Fmnl3, Thra,
Raver1, Ociad2, Gramd1b, Ubn1, Cep72, Kcnc4, Irx5, Gclm, Kpna4, Acox1, Fads3, Pum1, Rax, Ubxn7, KIAA0141, Map3k11, Naaladl2, Rpl28, Btn2a2, Hm13, Mgat5, Drp2, Zfp609, Smg1, Kdm4a,
Ano10, Prelp, Rnf19b, Reps2, Kcnmb4, Col12a1, Tomm40l, Wdr37, Klhl21

microRNA family: miR-760-3p (seed GGCUCUG)
Members: rno-miR-760-3p CGGCUCUGGGUCUGUGGGGA
